Psychrobacter_glaciei_A18_bc62__testmultiplegenomes_RAST_fbamodel_SEED_model (TheMEMOLab/SalmonMicrobialGenomeAtlas_SMGA): Phenylalanine metabolism
Organism: Psychrobacter glaciei
7 reactions and 19 genes.
The model file names no subsystems; reactions are grouped by the subsystem or pathway that their identifiers have in BiGG, VMH, KEGG or MetaCyc, so a group may be only a fragment of its pathway.

reaction | equation | compartment | EC | gene rule | PMID
acetaldehyde:NAD+ oxidoreductase (CoA-acetylating) | NAD + CoA + Acetaldehyde <-> NADH + Acetyl-CoA + H+ | cytosol_0 | 1.2.1.10 | Psychrobacter_glaciei_A18_bc62__testmultiplegenomes.RAST.CDS.2889 or Psychrobacter_glaciei_A18_bc62__testmultiplegenomes.RAST.CDS.1018 or Psychrobacter_glaciei_A18_bc62__testmultiplegenomes.RAST.CDS.2840 or Psychrobacter_glaciei_A18_bc62__testmultiplegenomes.RAST.CDS.2890 | -
Succinyl-CoA:acetyl-CoA C-acyltransferase | Acetyl-CoA + 5 H+ + Succinyl-CoA -> CoA + 3-Oxoadipyl-CoA | cytosol_0 | 2.3.1.-, 2.3.1.16, 2.3.1.174 | Psychrobacter_glaciei_A18_bc62__testmultiplegenomes.RAST.CDS.1493 | -
(S)-3-hydroxyacyl-CoA:NAD+ oxidoreductase | NAD + 4 H+ + (3S)-3-Hydroxyadipyl-CoA <-> NADH + 3-Oxoadipyl-CoA | cytosol_0 | 1.1.1.157, 1.1.1.35 | Psychrobacter_glaciei_A18_bc62__testmultiplegenomes.RAST.CDS.750 and (Psychrobacter_glaciei_A18_bc62__testmultiplegenomes.RAST.CDS.750 or Psychrobacter_glaciei_A18_bc62__testmultiplegenomes.RAST.CDS.1494 or Psychrobacter_glaciei_A18_bc62__testmultiplegenomes.RAST.CDS.1216 or Psychrobacter_glaciei_A18_bc62__testmultiplegenomes.RAST.CDS.41) | -
2-phenylacetamide amidohydrolase | H2O + H+ + 2-Phenylacetamide <-> NH3 + PACT | cytosol_0 | 3.5.1.4 | Psychrobacter_glaciei_A18_bc62__testmultiplegenomes.RAST.CDS.1504 | -
L Phenylalanine tetrahydrobiopterin oxygen oxidoreductase 4 hydroxylating | O2 + L-Phenylalanine + Tetrahydrobiopterin -> H2O + L-Tyrosine + Dihydrobiopterin | cytosol_0 | 1.14.16.1 | Psychrobacter_glaciei_A18_bc62__testmultiplegenomes.RAST.CDS.1288 | -
L-Phenylalanine:2-oxoglutarate aminotransferase | 2-Oxoglutarate + L-Phenylalanine <-> L-Glutamate + Phenylpyruvate | cytosol_0 | 2.6.1.1, 2.6.1.5, 2.6.1.57 | (Psychrobacter_glaciei_A18_bc62__testmultiplegenomes.RAST.CDS.1291 or Psychrobacter_glaciei_A18_bc62__testmultiplegenomes.RAST.CDS.1292) or Psychrobacter_glaciei_A18_bc62__testmultiplegenomes.RAST.CDS.608 or (Psychrobacter_glaciei_A18_bc62__testmultiplegenomes.RAST.CDS.1327 and Psychrobacter_glaciei_A18_bc62__testmultiplegenomes.RAST.CDS.74) or (Psychrobacter_glaciei_A18_bc62__testmultiplegenomes.RAST.CDS.955 or Psychrobacter_glaciei_A18_bc62__testmultiplegenomes.RAST.CDS.593) | -
Phenylpyruvate:oxygen oxidoreductase (hydroxylating,decarboxylating) | O2 + Phenylpyruvate -> CO2 + 2-Hydroxyphenylacetate | cytosol_0 | 1.13.11.27 | Psychrobacter_glaciei_A18_bc62__testmultiplegenomes.RAST.CDS.1289 | -

Genes: Psychrobacter_glaciei_A18_bc62__testmultiplegenomes.RAST.CDS.2889, Psychrobacter_glaciei_A18_bc62__testmultiplegenomes.RAST.CDS.1018, Psychrobacter_glaciei_A18_bc62__testmultiplegenomes.RAST.CDS.2840, Psychrobacter_glaciei_A18_bc62__testmultiplegenomes.RAST.CDS.2890, Psychrobacter_glaciei_A18_bc62__testmultiplegenomes.RAST.CDS.1504, Psychrobacter_glaciei_A18_bc62__testmultiplegenomes.RAST.CDS.1289, Psychrobacter_glaciei_A18_bc62__testmultiplegenomes.RAST.CDS.1288, Psychrobacter_glaciei_A18_bc62__testmultiplegenomes.RAST.CDS.750, Psychrobacter_glaciei_A18_bc62__testmultiplegenomes.RAST.CDS.1494, Psychrobacter_glaciei_A18_bc62__testmultiplegenomes.RAST.CDS.1216, Psychrobacter_glaciei_A18_bc62__testmultiplegenomes.RAST.CDS.41, Psychrobacter_glaciei_A18_bc62__testmultiplegenomes.RAST.CDS.1493, Psychrobacter_glaciei_A18_bc62__testmultiplegenomes.RAST.CDS.1291, Psychrobacter_glaciei_A18_bc62__testmultiplegenomes.RAST.CDS.1292, Psychrobacter_glaciei_A18_bc62__testmultiplegenomes.RAST.CDS.608, Psychrobacter_glaciei_A18_bc62__testmultiplegenomes.RAST.CDS.1327, Psychrobacter_glaciei_A18_bc62__testmultiplegenomes.RAST.CDS.74, Psychrobacter_glaciei_A18_bc62__testmultiplegenomes.RAST.CDS.955, Psychrobacter_glaciei_A18_bc62__testmultiplegenomes.RAST.CDS.593